Polyprenyl Metabolism in Parvularcula oceani JLT2013
Subsystem of EMBL GEMs Parvularcula oceani JLT2013, a genome-scale metabolic model of Parvularcula oceani JLT2013. It holds 3 reactions and 2 genes.
The model file names no subsystems; reactions are grouped by the subsystem or pathway that their identifiers have in BiGG, VMH, KEGG or MetaCyc, so a group may be only a fragment of its pathway.

- Farnesyl diphosphate + 7 Isopentenyl diphosphate -> 7 Diphosphate + All trans Decaprenyl diphosphate in the cytosol. Decaprenyl synthase (EC 2.5.1.91), encoded by WP_031553340.1.
- Isopentenyl diphosphate + All trans Decaprenyl diphosphate -> Diphosphate + Undecaprenyl diphosphate in the cytosol. Undecaprenyl-diphosphate synthase, encoded by WP_031553340.1.
- 2-C-methyl-D-erythritol 2,4-cyclodiphosphate + H+ -> 1-hydroxy-2-methyl-2-(E)-butenyl 4-diphosphate + H2O in the cytosol. 2C-methyl-D-erythritol 2,4 cyclodiphosphate dehydratase, encoded by WP_031548773.1.

Genes: WP_031553340.1, WP_031548773.1